A KEGG organism pathway
Organism: Marinomonas pontica (Prokaryotes > Bacteria > other Gammaproteobacteria > Marinomonas)
Genes are placed on KEGG's reference pathway by orthology. The organism may not use every step.
Only part of this genome's gene assignments is listed here.

Genes
- folA (MACH16_26140): dihydrofolate reductase [K00287; EC 1.5.1.3]
- metH (MACH16_15270): methionine synthase [K00548; EC 2.1.1.13]
- thyA (MACH16_26150): thymidylate synthase [K00560; EC 2.1.1.45]
- glyA2 (MACH16_16640): serine hydroxymethyltransferase 2 [K00600; EC 2.1.2.1]
- MACH16_07770: 5-formyltetrahydrofolate cyclo-ligase [K01934; EC 6.3.3.2]

This pathway is Folate transport and metabolism - Marinomonas pontica.
KEGG pathway mpon04981
Class: Organismal Systems > Digestive system
